Organism: Treponema brennaborense DSM 12168. Proteins placed by automatic annotation (unreviewed entries).

Sub-pathway: D-ribose 5-phosphate from beta-D-ribopyranose
Step 1 of 2: D-ribose pyranase (EC 5.4.99.62). Genes: rbsD (Trebr_0263, F4LMF0)
  beta-D-ribopyranose = beta-D-ribofuranose [RHEA:25432]
Step 2 of 2: ribokinase (EC 2.7.1.15). Genes: rbsK (Trebr_0267, F4LMF4)
  D-ribose + ATP = D-ribose 5-phosphate + ADP + H(+) [RHEA:13697]

Pathway: D-ribose degradation (carbohydrate metabolism) in Treponema brennaborense DSM 12168.
